Galactose metabolism in Sneathiella litorea

Class: Carbohydrate metabolism. Proteins placed by automatic annotation (unreviewed entries).

Member: UDP-glucose 4-epimerase (EC 5.1.3.2). Genes: galE (GQE98_17315, A0A6L8WDH0)
  UDP-alpha-D-glucose = UDP-alpha-D-galactose [RHEA:22168]
